MapMan bin: Coenzyme metabolism > chlorophyll metabolism > chlorophyll biosynthesis > chlorophyll synthase (CHLG)
Species: Quercus lobata
Database: MapMan bin assignment (PLAZA 5.0)
Identifier: 7.13.1.5
Parent bin: Coenzyme metabolism > chlorophyll metabolism > chlorophyll biosynthesis

Genes assigned to this bin (1):
- QL07p035079
